Organism: Agrococcus casei LMG 22410. Proteins placed by automatic annotation (unreviewed entries).

Sub-pathway: D-glyceraldehyde 3-phosphate and beta-D-fructose 6-phosphate from D-ribose 5-phosphate and D-xylulose 5-phosphate (non-oxidative stage)
Step 2 of 3: transaldolase (EC 2.2.1.2). Genes: tal (CZ674_06205, A0A1R4FRL8)
  D-sedoheptulose 7-phosphate + D-glyceraldehyde 3-phosphate = D-erythrose 4-phosphate + beta-D-fructose 6-phosphate [RHEA:17053]

Sub-pathway: D-ribulose 5-phosphate from D-glucose 6-phosphate (oxidative stage)
Step 1 of 3: glucose-6-phosphate dehydrogenase (NADP(+)) (EC 1.1.1.49); glucose-6-phosphate dehydrogenase [NAD(P)(+)] (EC 1.1.1.363). Genes: zwf (CZ674_06195, A0A1R4FRN5)
  D-glucose 6-phosphate + NADP(+) = 6-phospho-D-glucono-1,5-lactone + NADPH + H(+) [RHEA:15841]
Step 2 of 3: 6-phosphogluconolactonase (EC 3.1.1.31). Genes: pgl (CZ674_06185, A0A1R4FRM4)
  6-phospho-D-glucono-1,5-lactone + H2O = 6-phospho-D-gluconate + H(+) [RHEA:12556]
Step 3 of 3: phosphogluconate dehydrogenase (NADP(+)-dependent, decarboxylating) (EC 1.1.1.44). Genes: CZ674_02505 (A0A1R4F4P5)
  6-phospho-D-gluconate + NADP(+) = D-ribulose 5-phosphate + CO2 + NADPH [RHEA:10116]

Pathway: pentose phosphate pathway (carbohydrate degradation) in Agrococcus casei LMG 22410.
